# Biosynthesis of various plant secondary metabolites - Brenneria goodwinii
KEGG pathway bgj00999
Organism: Brenneria goodwinii (Prokaryotes > Bacteria > Enterobacteria > Brenneria)
Genes are placed on KEGG's reference pathway by orthology. The organism may not use every step.
Only part of this genome's gene assignments is listed here.
Class: Metabolism > Biosynthesis of other secondary metabolites

## Reactions
  L-Methionine => S-Adenosyl-L-methionine. Orthophosphate + Diphosphate + S-Adenosyl-L-methionine <=> ATP + L-Methionine + H2O (R00177, EC 2.5.1.6). Catalysed by S-adenosylmethionine synthetase: AWC36_22000.
  cis-beta-D-Glucosyl-2-hydroxycinnamate => cis-2-Hydroxycinnamate. cis-beta-D-Glucosyl-2-hydroxycinnamate + H2O <=> cis-2-Hydroxycinnamate + D-Glucose (R04998, EC 3.2.1.21). Catalysed by beta-glucosidase: AWC36_00135, AWC36_04745, AWC36_15975.
  3-Dehydroshikimate => 3,5-Dehydroshikimate. 3-Dehydroshikimate + NADP+ <=> 3,5-Dehydroshikimate + NADPH + H+ (R12885, EC 1.1.1.25). Catalysed by shikimate dehydrogenase: AWC36_21160.
